Pantothenate and CoA biosynthesis - Methanothermus fervidus
KEGG pathway mfv00770
Organism: Methanothermus fervidus (Prokaryotes > Archaea > Methanobacteriota > Methanothermus)
Genes are placed on KEGG's reference pathway by orthology. The organism may not use every step.
Class: Metabolism > Metabolism of cofactors and vitamins

Coenzyme A biosynthesis, archaea, 2-oxoisovalerate => 4-phosphopantoate => CoA (module M00914, partly present):
1. 3-Methyl-2-oxobutanoic acid => 2-Dehydropantoate. Reaction R01226. No gene is listed for this step.
2. 2-Dehydropantoate <=> (R)-Pantoate. Reaction R02472. No gene is listed for this step.
3. (R)-Pantoate => (R)-4-Phosphopantoate. ATP + (R)-Pantoate <=> ADP + (R)-4-Phosphopantoate (R09378, EC 2.7.1.169). Catalysed by pantoate kinase: Mfer_0599.
4. (R)-4-Phosphopantoate => D-4'-Phosphopantothenate. ATP + (R)-4-Phosphopantoate + beta-Alanine <=> AMP + Diphosphate + D-4'-Phosphopantothenate (R09379, EC 6.3.2.36). Catalysed by 4-phosphopantoate---beta-alanine ligase: Mfer_0656.
5. D-4'-Phosphopantothenate => (R)-4'-Phosphopantothenoyl-L-cysteine. CTP + D-4'-Phosphopantothenate + L-Cysteine <=> CMP + Diphosphate + (R)-4'-Phosphopantothenoyl-L-cysteine (R04231, EC 6.3.2.5). Catalysed by phosphopantothenoylcysteine decarboxylase / phosphopantothenate---cysteine ligase: Mfer_1177.
6. (R)-4'-Phosphopantothenoyl-L-cysteine => Pantetheine 4'-phosphate. (R)-4'-Phosphopantothenoyl-L-cysteine <=> Pantetheine 4'-phosphate + CO2 (R03269, EC 4.1.1.36). Catalysed by phosphopantothenoylcysteine decarboxylase / phosphopantothenate---cysteine ligase: Mfer_1177.
7. Pantetheine 4'-phosphate <=> Dephospho-CoA. ATP + Pantetheine 4'-phosphate <=> Diphosphate + Dephospho-CoA (R03035, EC 2.7.7.3). Catalysed by pantetheine-phosphate adenylyltransferase: Mfer_0023.
8. Dephospho-CoA => CoA. GTP + Dephospho-CoA <=> GDP + CoA (R12608, EC 2.7.1.237). Catalysed by GTP-dependent dephospho-CoA kinase: Mfer_0440.

Further reactions:
L-Valine <=> 3-Methyl-2-oxobutanoic acid. L-Valine + 2-Oxoglutarate <=> 3-Methyl-2-oxobutanoic acid + L-Glutamate (R01214, EC 2.6.1.42). Catalysed by branched-chain amino acid aminotransferase: Mfer_0635.
L-Aspartate => beta-Alanine. L-Aspartate <=> beta-Alanine + CO2 (R00489, EC 4.1.1.11). Catalysed by tyrosine decarboxylase / aspartate 1-decarboxylase: Mfer_0124.
Pyruvate => (S)-2-Acetolactate. (S)-2-Acetolactate + CO2 <=> 2 Pyruvate (R00226, EC 2.2.1.6). Catalysed by acetolactate synthase I/II/III large subunit: Mfer_0052, Mfer_0624; acetolactate synthase I/III small subunit: Mfer_0053.
(S)-2-Acetolactate => (R)-2,3-Dihydroxy-3-methylbutanoate. (R)-2,3-Dihydroxy-3-methylbutanoate + NADP+ <=> (S)-2-Acetolactate + NADPH + H+ (R04439, EC 1.1.1.86). Catalysed by ketol-acid reductoisomerase: Mfer_0054.
(R)-2,3-Dihydroxy-3-methylbutanoate => 3-Methyl-2-oxobutanoic acid. (R)-2,3-Dihydroxy-3-methylbutanoate <=> 3-Methyl-2-oxobutanoic acid + H2O (R04441, EC 4.2.1.9). Catalysed by dihydroxy-acid dehydratase: Mfer_0078.

Modules complete in this genome:
Valine/isoleucine biosynthesis, pyruvate => valine / 2-oxobutanoate => isoleucine (M00019)
